Organism: Marchantia polymorpha
Source: MapMan bin assignment (PLAZA 5.0)

Genes assigned to this bin (1):
- Mapoly0001s0169

MapMan bin: Photosynthesis > photophosphorylation > photosystem II > assembly > assembly factor (LPA3)
Identifier: 1.1.1.3.3
Parent bin: Photosynthesis > photophosphorylation > photosystem II > assembly
